Protein modification > phosphorylation > TKL protein kinase superfamily > protein kinase (C-Lectin)
Magnolia biondii, MapMan bin assignment (PLAZA 5.0)

Identifier: 18.4.1.27
Parent bin: Protein modification > phosphorylation > TKL protein kinase superfamily

Genes assigned to this bin (1):
- MBI07_g11052_MAGBIO
